Gluconeogenesis in Clostridium bornimense

Class: Carbohydrate biosynthesis. Proteins placed by automatic annotation (unreviewed entries).

Member: glucose-6-phosphate isomerase (EC 5.3.1.9). Genes: pgi (CM240_2199, W6S4S1)
  alpha-D-glucose 6-phosphate = beta-D-fructose 6-phosphate [RHEA:11816]
Member: triose-phosphate isomerase (EC 5.3.1.1). Genes: tpiA (CM240_0990, W6RWZ1)
  D-glyceraldehyde 3-phosphate = dihydroxyacetone phosphate [RHEA:18585]
Member: L-serine ammonia-lyase (EC 4.3.1.17). Genes: sdhB (CM240_0957, W6RU34), CM240_2741 (W6RZF1)
  L-serine = pyruvate + NH4(+) [RHEA:19169]
Member: pyruvate carboxylase (EC 6.4.1.1). Genes: pyc (CM240_1040, W6RX43)
  hydrogencarbonate + pyruvate + ATP = oxaloacetate + ADP + phosphate + H(+) [RHEA:20844]
